One subsystem of AGORA2 Pantoea sp YR343, a genome-scale metabolic model of Pantoea sp YR343, version 2.01: 8 reactions and 6 genes.
Reactions are grouped by the subsystem they have in other AGORA2 strains.

- Acetyl-CoA + Butanoyl-CoA ⇌ 3-Oxohexanoyl-CoA + CoA in the cytoplasm. acetyl-CoA C-acyltransferase (butanoyl-CoA) (r) (EC 2.3.1.16), encoded by PMI39_RS00100 or PMI39_RS11575 or PMI39_RS11575 or PMI39_RS00100.
- Acetyl-CoA + Hexanoyl-CoA (n-C6:0CoA) ⇌ 3-Oxooctanoyl-CoA + CoA in the cytoplasm. acetyl-CoA C-acyltransferase (hexanoyl-CoA) (r) (EC 2.3.1.16), encoded by PMI39_RS00100 or PMI39_RS11575.
- Acetyl-CoA + Octanoyl-CoA (n-C8:0CoA) ⇌ 3-Oxodecanoyl-CoA + CoA in the cytoplasm. acetyl-CoA C-acyltransferase (octanoyl-CoA) (r) (EC 2.3.1.16), encoded by PMI39_RS00100 or PMI39_RS11575.
- Acetyl-CoA + Decanoyl-CoA (n-C10:0CoA) ⇌ 3-Oxododecanoyl-CoA + CoA in the cytoplasm. acetyl-CoA C-acyltransferase (decanoyl-CoA) (r) (EC 2.3.1.16), encoded by PMI39_RS11575 or PMI39_RS00100.
- Acetyl-CoA + Dodecanoyl-CoA (n-C12:0CoA) ⇌ 3-Oxotetradecanoyl-CoA + CoA in the cytoplasm. acetyl-CoA C-acyltransferase (dodecanoyl-CoA) (r) (EC 2.3.1.16), encoded by PMI39_RS11575 or PMI39_RS00100.
- Acetyl-CoA + Tetradecanoyl-CoA (n-C14:0CoA) ⇌ 3-oxopalmitoyl-CoA(4-) + CoA in the cytoplasm. acetyl-CoA C-acyltransferase (tetradecanoyl-CoA) (r) (EC 2.3.1.16), encoded by PMI39_RS11575 or PMI39_RS00100.
- acyl carrier protein + Acetyl-CoA ⇌ Acetyl-ACP + CoA in the cytoplasm. Acetyl Coenzyme A Acp Transacylase (EC 2.3.1.38), encoded by (PMI39_RS14475 or PMI39_RS04180) and PMI39_RS04200.
- acyl carrier protein + Malonyl-CoA ⇌ CoA + Malonyl-[acyl-carrier protein] in the cytoplasm. Malonyl Coenzyme A-Acp Transacylase (EC 2.3.1.85), encoded by PMI39_RS04195.

Genes: PMI39_RS00100, PMI39_RS11575, PMI39_RS14475, PMI39_RS04180, PMI39_RS04200, PMI39_RS04195

Subsystem: Fatty acid oxidation